Mannose type O-glycan biosynthesis - Parascardovia denticolens
KEGG pathway pdo00515
Organism: Parascardovia denticolens (Prokaryotes > Bacteria > Actinomycetota > Parascardovia)
Derived from the reference map by orthology, which does not show that the pathway is active here.
Class: Metabolism > Glycan biosynthesis and metabolism

Biosynthesis of mammalian O-mannosyl glycans is initiated by the transfer of mannose from mannose-P-Dol to serine or threonine residue, followed by extensions with N-acetylglucosamine (GlcNAc) and galactose (Gal) to generate core M1, M2 and M3 glycans. Core M1 and M2 glycans can then be further attached by fucose residues, sialic acid terminals and sulfatded glucuroinc acid terminals. Core M3 glycan is involved in the synthesis of alpha-dystroglycan, a heavily glycosylated protein found in muscle and brain tissues. Core M3 glycan contains a tandem repeat of ribitol 5-phosphate (Rbo5P) and -alpha3-GlcA-beta3-Xyl- repeating structures. Defects of genes encoding core glycans and modified core M3 glycans are associated with various congenital diseases, such as muscular dystrophies caused by reduced O-mannosylation of alpha-dystroglycan in skeletal muscles.

Reactions:
  Dolichyl phosphate D-mannose + [Protein]-L-serine => (Man)1 (Ser/Thr)1. Dolichyl phosphate D-mannose + [Protein]-L-serine <=> Dolichyl phosphate + G13027 (R07620, EC 2.4.1.109). Catalysed by dolichyl-phosphate-mannose-protein mannosyltransferase: PSDT_1523.
